Pathway: Sulfur relay system - Comamonas endophytica
KEGG pathway cenp04122
Organism: Comamonas endophytica (Prokaryotes > Bacteria > Betaproteobacteria > Comamonas)
The steps and any description are KEGG's general ones. This genome's genes are matched to them by orthology.
Class: Genetic Information Processing > Folding, sorting and degradation

Interactions and regulation (reference wiring, genes placed by orthology)
  M9799_05280 [iscS]/M9799_16040 [iscS] activates M9799_01415 [TST]/M9799_12980 [TST]/M9799_13970 [TST].
  M9799_05280 [iscS]/M9799_16040 [iscS] activates M9799_12905 [tusA].
  moaD binds M9799_11580 [moeB].
  moaD activates M9799_04060 [MOCS2B].
  M9799_05280 [iscS]/M9799_16040 [iscS] activates M9799_11580 [moeB].

Genes
  M9799_05280: aminotransferase class V-fold PLP-dependent enzyme [K04487; EC 2.8.1.7]
  M9799_16040: IscS subfamily cysteine desulfurase [K04487; EC 2.8.1.7]
  M9799_01415: sulfurtransferase [K01011; EC 2.8.1.1, 2.8.1.2]
  M9799_12980: sulfurtransferase [K01011; EC 2.8.1.1, 2.8.1.2]
  M9799_13970: rhodanese-like domain-containing protein [K01011; EC 2.8.1.1, 2.8.1.2]
  M9799_12905: sulfurtransferase TusA family protein [K04085; EC 2.8.1.-]
  mnmA (M9799_08680): tRNA 2-thiouridine(34) synthase MnmA [K00566; EC 2.8.1.13]
  M9799_04060: molybdenum cofactor biosynthesis protein MoaE [K03635; EC 2.8.1.12]
  moaA (M9799_02560): GTP 3',8-cyclase MoaA [K03639; EC 4.1.99.22]
  moaD (M9799_04085): molybdopterin converting factor subunit 1 [K03636]
  M9799_11580: HesA/MoeB/ThiF family protein [K21029; EC 2.7.7.80]
  moaC (M9799_08900): cyclic pyranopterin monophosphate synthase MoaC [K03637; EC 4.6.1.17]
  mog (M9799_13130): molybdopterin adenylyltransferase [K03831; EC 2.7.7.75]
  thiS (M9799_15345): sulfur carrier protein ThiS [K03154]
